One subsystem of EMBL GEMs Carnobacterium pleistocenium FTR1, a genome-scale metabolic model of Carnobacterium pleistocenium FTR1: 7 reactions and 2 genes.
The model file names no subsystems; reactions are grouped by the subsystem or pathway that their identifiers have in BiGG, VMH, KEGG or MetaCyc, so a group may be only a fragment of its pathway.

- 2-Oxobutanoate [extracellular space] ⇌ 2-Oxobutanoate [periplasm]. 2-oxobutanoate transport via diffusion (extracellular to periplasm), encoded by WP_035051425.1.
- 3-Methylbutanoic acid [extracellular space] ⇌ 3-Methylbutanoic acid [periplasm]. 3-methylbutanoic acid transport via diffusion (extracellular to periplasm), encoded by WP_035051425.1.
- Arsenate [extracellular space] ⇌ Arsenate [periplasm]. Arsenate transporter (extracellular to periplasm), encoded by WP_035051425.1.
- Guanine [extracellular space] ⇌ Guanine [periplasm]. Guanine transport via diffusion (extracellular to periplasm), encoded by WP_035051425.1.
- 4-Hydroxyphenylacetate [extracellular space] ⇌ 4-Hydroxyphenylacetate [periplasm]. 4-hydroxyphenylacetate transport via diffusion (extracellular to periplasm), encoded by WP_035051100.1.
- Oxalate [extracellular space] ⇌ Oxalate [periplasm]. Oxalate:Formate antiporter (extracellular to periplasm), encoded by WP_035051425.1.
- Toluene [extracellular space] ⇌ Toluene [periplasm]. Toluene  outer membrane porin transport, encoded by WP_035051425.1.

Genes: WP_035051425.1, WP_035051100.1

Subsystem: Transport, Outer Membrane